Target: MFAP4
Organism: Homo sapiens
Evidence: text mining, prediction, high-throughput screens or automatic expansion of pathway diagrams; not curated as such by hand
Identifier: P55083
Protein name: Microfibril-associated glycoprotein 4

Text-mined or predicted regulation:
1. Transcription factors without a cited paper, each regulates transcription of MFAP4: ATF4 [HOCOMOCO, ReMap, DoRothEA confidence C]; CEBPA, CTCF, EGR1, GATA3, STAT1, TFAP2C [PAZAR, DoRothEA confidence D]; ESR1 [ARACNe-GTEx, PAZAR, DoRothEA confidence D]

Intercellular roles and location: adhesion, ecm, extracellular, matrix adhesion, secreted